A KEGG organism pathway
Organism: Pseudoalteromonas nigrifaciens (Prokaryotes > Bacteria > other Gammaproteobacteria > Pseudoalteromonas)
The steps and any description are KEGG's general ones. This genome's genes are matched to them by orthology.

[Reaction sequence 1]
1) L-Aspartate => Iminoaspartate. L-Aspartate + Oxygen <=> Iminoaspartate + Hydrogen peroxide (R00481, EC 1.4.3.16). Catalysed by L-aspartate oxidase: nadB (PNIG_a0880).
2) Iminoaspartate => Quinolinate. Quinolinate + 2 H2O + Orthophosphate <=> Iminoaspartate + Glycerone phosphate (R04292, EC 2.5.1.72). Catalysed by quinolinate synthase: nadA (PNIG_a2525).
3) Quinolinate => Nicotinate D-ribonucleotide. Nicotinate D-ribonucleotide + Diphosphate + CO2 <=> Quinolinate + 5-Phospho-alpha-D-ribose 1-diphosphate (R03348, EC 2.4.2.19). Catalysed by nicotinate-nucleotide pyrophosphorylase (carboxylating): nadC (PNIG_a0476).
4) Nicotinate D-ribonucleotide <=> Deamino-NAD+. ATP + Nicotinate D-ribonucleotide <=> Diphosphate + Deamino-NAD+ (R03005, EC 2.7.7.18). Catalysed by nicotinate-nucleotide adenylyltransferase: nadD (PNIG_a1246).
5) Deamino-NAD+ => NAD+. ATP + Deamino-NAD+ + Ammonia <=> AMP + Diphosphate + NAD+ (R00189, EC 6.3.1.5). Catalysed by NAD+ synthase: nadE (PNIG_a0088).

[Further reactions]
- Succinate semialdehyde => Succinate. Succinate semialdehyde + NAD+ + H2O <=> Succinate + NADH + H+ (R00713, EC 1.2.1.16). Catalysed by succinate-semialdehyde dehydrogenase / glutarate-semialdehyde dehydrogenase: gabD (PNIG_a3402), gabD (PNIG_a2094), gabD (PNIG_a3073).
- Succinate semialdehyde => Succinate. Succinate semialdehyde + NADP+ + H2O <=> Succinate + NADPH + H+ (R00714, EC 1.2.1.16, 1.2.1.79). Catalysed by succinate-semialdehyde dehydrogenase / glutarate-semialdehyde dehydrogenase: gabD.
- Nicotinate D-ribonucleotide => Nicotinate D-ribonucleoside. Nicotinate D-ribonucleotide + H2O <=> Nicotinate D-ribonucleoside + Orthophosphate (R03346, EC 3.1.3.5). Catalysed by 5'/3'-nucleotidase: surE (PNIG_a0833); 5'-nucleotidase / UDP-sugar diphosphatase: ushA (PNIG_b0474), PNIG_a2818.
- Nicotinate D-ribonucleoside <=> Nicotinate. Nicotinate D-ribonucleoside + Orthophosphate <=> Nicotinate + alpha-D-Ribose 1-phosphate + H+ (R02295, EC 2.4.2.1). Catalysed by purine-nucleoside phosphorylase: deoD (PNIG_b0103).
- Deamino-NAD+ => Nicotinate D-ribonucleotide. Deamino-NAD+ + H2O <=> AMP + Nicotinate D-ribonucleotide (R03004, EC 3.6.1.22, 3.6.1.9). Catalysed by NAD+ diphosphatase: nudC (PNIG_a2587); nucleoside triphosphate diphosphatase: mazG (PNIG_a0896).
- NAD+ => Nicotinamide D-ribonucleotide. NAD+ + H2O <=> AMP + Nicotinamide D-ribonucleotide (R00103, EC 3.6.1.22, 3.6.1.9). Catalysed by NAD+ diphosphatase: nudC; nucleoside triphosphate diphosphatase: mazG.
- Nicotinamide D-ribonucleotide <=> NAD+. ATP + Nicotinamide D-ribonucleotide <=> Diphosphate + NAD+ (R00137, EC 2.7.7.18). Catalysed by nicotinate-nucleotide adenylyltransferase: nadD.
- NAD+ => NADP+. ATP + NAD+ <=> ADP + NADP+ (R00104, EC 2.7.1.23). Catalysed by NAD+ kinase: ppnK (PNIG_a1579).
- NAD+ <=> NADP+. NADPH + NAD+ <=> NADP+ + NADH (R00112, EC 1.6.1.1). Catalysed by NAD(P) transhydrogenase: sthA (PNIG_a3677).
- NAD+ => Nicotinamide. NAD+ + Histone N6-acetyl-L-lysine + H2O <=> Nicotinamide + Histone-L-lysine + O-Acetyl-ADP-ribose + H+ (R10633, EC 2.3.1.286). Catalysed by NAD-dependent protein deacetylase/lipoamidase: npdA (PNIG_b0249).
- NAD+ => Nicotinamide. NAD+ + Protein N6-acetyl-L-lysine + H2O <=> Nicotinamide + Protein lysine + O-Acetyl-ADP-ribose + H+ (R10634, EC 2.3.1.286). Catalysed by NAD-dependent protein deacetylase/lipoamidase: npdA.
- Nicotinamide D-ribonucleotide => Nicotinate D-ribonucleotide. Nicotinamide D-ribonucleotide + H2O <=> Nicotinate D-ribonucleotide + Ammonia (R02322, EC 3.5.1.42). Catalysed by nicotinamide-nucleotide amidase: pncC (PNIG_a0839).
- Nicotinamide D-ribonucleotide => Nicotinamide-beta-riboside. Nicotinamide D-ribonucleotide + H2O <=> Nicotinamide-beta-riboside + Orthophosphate (R02323, EC 3.1.3.5). Catalysed by 5'/3'-nucleotidase: surE; 5'-nucleotidase / UDP-sugar diphosphatase: ushA, PNIG_a2818.
- Nicotinamide-beta-riboside <=> Nicotinamide. Nicotinamide-beta-riboside + Orthophosphate <=> Nicotinamide + alpha-D-Ribose 1-phosphate (R02294, EC 2.4.2.1). Catalysed by purine-nucleoside phosphorylase: deoD.

Name of this pathway: Nicotinate and nicotinamide metabolism - Pseudoalteromonas nigrifaciens
KEGG pathway png00760
Class: Metabolism > Metabolism of cofactors and vitamins

[Modules complete in this genome]
- NAD biosynthesis, aspartate => quinolinate => NAD (M00115)
